Purine salvage in Pediococcus claussenii ATCC BAA-344

Genome GCF_000237995.1 (Bacilli); 2 of 5 orthologous groups present.

- Apt, Adenine/guanine phosphoribosyltransferases (COG0503; EC 2.4.2.7): PECL_RS00770 (WP_014214685.1, 276 aa), PECL_RS04135 (WP_014215336.1, 172 aa), PECL_RS06085 (WP_014215698.1, 191 aa)
- HptA, Hypoxanthine-guanine phosphoribosyltransferase (COG0634; EC 2.4.2.8): PECL_RS01305 (WP_014214793.1, 178 aa)
Not found in this genome: DeoD (COG0813), XapA (COG0005), Hpt1 (COG2236)
